Menaquinone biosynthesis in Mycobacterium longobardum

Class: Quinol/quinone metabolism. Proteins placed by automatic annotation (unreviewed entries).

Sub-pathway: menaquinol from 1,4-dihydroxy-2-naphthoate
Step 1 of 2: 1,4-dihydroxy-2-naphthoate polyprenyltransferase (EC 2.5.1.74). Genes: menA (AWC16_18720, A0A1X1YCM0)
  an all-trans-polyprenyl diphosphate + 1,4-dihydroxy-2-naphthoate + H(+) = a 2-demethylmenaquinol + CO2 + diphosphate [RHEA:26478]
Step 2 of 2: demethylmenaquinone methyltransferase (EC 2.1.1.163). Genes: menG (AWC16_18605, A0A1X1YCQ9)
  a 2-demethylmenaquinol + S-adenosyl-L-methionine = a menaquinol + S-adenosyl-L-homocysteine + H(+) [RHEA:42640]

Not placed at a step:
Member: o-succinylbenzoate synthase (EC 4.2.1.113). Genes: menC (AWC16_18635, A0A1X1YCN2)
  (1R,6R)-6-hydroxy-2-succinyl-cyclohexa-2,4-diene-1-carboxylate = 2-succinylbenzoate + H2O [RHEA:10196]
Member: 2-succinyl-5-enolpyruvyl-6-hydroxy-3-cyclohexene-1-carboxylic-acid synthase (EC 2.2.1.9). Genes: menD (AWC16_18620, A0A1X1YCK7)
  isochorismate + 2-oxoglutarate + H(+) = 5-enolpyruvoyl-6-hydroxy-2-succinyl-cyclohex-3-ene-1-carboxylate + CO2 [RHEA:25593]
Member: 1,4-dihydroxy-2-naphthoyl-CoA synthase (EC 4.1.3.36). Genes: menB (AWC16_18660, A0A1X1YCI2)
  2-succinylbenzoyl-CoA + H(+) = 1,4-dihydroxy-2-naphthoyl-CoA + H2O [RHEA:26562]
